Peptidoglycan biosynthesis in Nematostella vectensis

Class: Cell wall biogenesis. Proteins placed by automatic annotation (unreviewed entries).

Other members. Genes: NEMVEDRAFT_v1g99081 (A7RZY3), NEMVEDRAFT_v1g224310 (A7T9W3)
